UDP-alpha-D-glucuronate biosynthesis in Pseudomonas moraviensis

Class: Nucleotide-sugar biosynthesis. Proteins placed by automatic annotation (unreviewed entries).

Sub-pathway: UDP-alpha-D-glucuronate from UDP-alpha-D-glucose
Step 1 of 1: UDP-glucose 6-dehydrogenase (EC 1.1.1.22). Genes: CKQ80_24660 (A0A2A2PRR4), CKQ80_27895 (A0A2A2PTJ4)
  UDP-alpha-D-glucose + 2 NAD(+) + H2O = UDP-alpha-D-glucuronate + 2 NADH + 3 H(+) [RHEA:23596]
